Fatty acid beta-oxidation in Albimonas donghaensis

Class: Lipid metabolism. Proteins placed by automatic annotation (unreviewed entries).

Member: 3-hydroxyacyl-CoA dehydrogenase (EC 1.1.1.35). Genes: SAMN05444336_10258 (A0A1H2VG04), SAMN05444336_102268 (A0A1H2W568), SAMN05444336_103360 (A0A1H2Z3L5), SAMN05444336_10551 (A0A1H3BK03)
  a (3S)-3-hydroxyacyl-CoA + NAD(+) = a 3-oxoacyl-CoA + NADH + H(+) [RHEA:22432]
Other members. Genes: SAMN05444336_101318 (A0A1H2RD53)
